A KEGG organism pathway
Organism: Engelhardtia mirabilis (Prokaryotes > Bacteria > Planctomycetota > Engelhardtia)
The steps and any description are KEGG's general ones. This genome's genes are matched to them by orthology.
Only part of this genome's gene assignments is listed here.

## Reaction sequence 1 (genes listed for only part of it)
(1) L-Valine <=> 3-Methyl-2-oxobutanoic acid. L-Valine + 2-Oxoglutarate <=> 3-Methyl-2-oxobutanoic acid + L-Glutamate (R01214, EC 2.6.1.42). Catalysed by branched-chain amino acid aminotransferase: ilvE (Pla133_28340), dat (Pla133_31180).
(2) 3-Methyl-2-oxobutanoic acid => 2-Dehydropantoate. 5,10-Methylenetetrahydrofolate + 3-Methyl-2-oxobutanoic acid + H2O <=> Tetrahydrofolate + 2-Dehydropantoate (R01226, EC 2.1.2.11). Catalysed by 3-methyl-2-oxobutanoate hydroxymethyltransferase: panB (Pla133_23110).
(3) 2-Dehydropantoate <=> (R)-Pantoate. Reaction R02472.
(4) New starting compound: L-Aspartate => beta-Alanine. L-Aspartate <=> beta-Alanine + CO2 (R00489, EC 4.1.1.11). Catalysed by aspartate 1-decarboxylase: panD (Pla133_21200).
(5) (R)-Pantoate + beta-Alanine => Pantothenate. ATP + (R)-Pantoate + beta-Alanine <=> AMP + Diphosphate + Pantothenate (R02473, EC 6.3.2.1). Catalysed by pantoate--beta-alanine ligase: panC (Pla133_33140).

## Reaction sequence 2 (genes listed for only part of it)
(1) Pantothenate => D-4'-Phosphopantothenate. ATP + Pantothenate <=> ADP + D-4'-Phosphopantothenate (R03018, EC 2.7.1.33). Catalysed by type III pantothenate kinase: coaX (Pla133_38950).
(2) D-4'-Phosphopantothenate => (R)-4'-Phosphopantothenoyl-L-cysteine. Reaction R04230 or R04231.
(3) (R)-4'-Phosphopantothenoyl-L-cysteine => Pantetheine 4'-phosphate. Reaction R03269.
(4) Pantetheine 4'-phosphate <=> Dephospho-CoA. ATP + Pantetheine 4'-phosphate <=> Diphosphate + Dephospho-CoA (R03035, EC 2.7.7.3). Catalysed by pantetheine-phosphate adenylyltransferase: coaD (Pla133_16810).
(5) Dephospho-CoA => CoA. ATP + Dephospho-CoA <=> ADP + CoA (R00130, EC 2.7.1.24). Catalysed by dephospho-CoA kinase: coaE (Pla133_37380).

## Further reactions
  CoA + Apo-[acyl-carrier protein] => Acyl-carrier protein + Adenosine 3',5'-bisphosphate. CoA + Apo-[acyl-carrier protein] <=> Adenosine 3',5'-bisphosphate + Acyl-carrier protein (R01625, EC 2.7.8.7, 2.7.8.-). Catalysed by holo-[acyl-carrier protein] synthase: acpS (Pla133_42430); 4'-phosphopantetheinyl transferase: sfp (Pla133_29410).
  Pantetheine => Pantetheine 4'-phosphate. ATP + Pantetheine <=> ADP + Pantetheine 4'-phosphate (R02971, EC 2.7.1.33). Catalysed by type III pantothenate kinase: coaX.
  N-((R)-Pantothenoyl)-L-cysteine => (R)-4'-Phosphopantothenoyl-L-cysteine. ATP + N-((R)-Pantothenoyl)-L-cysteine <=> ADP + (R)-4'-Phosphopantothenoyl-L-cysteine (R04391, EC 2.7.1.33). Catalysed by type III pantothenate kinase: coaX.

The pathway described above: Pantothenate and CoA biosynthesis - Engelhardtia mirabilis
KEGG pathway pbap00770
Class: Metabolism > Metabolism of cofactors and vitamins

## Modules complete in this genome
  Pantothenate biosynthesis, valine/L-aspartate => pantothenate (M00119)
  Coenzyme A biosynthesis, pantothenate => CoA (M00120)
